EMBL GEMs Chitinimonas taiwanensis DSM 18899: Valine, leucine and isoleucine degradation
Organism: Chitinimonas taiwanensis DSM 18899
5 reactions and 4 genes.
The model file names no subsystems; reactions are grouped by the subsystem or pathway that their identifiers have in BiGG, VMH, KEGG or MetaCyc, so a group may be only a fragment of its pathway.

1. 3-hydroxyacyl-CoA dehydratase (3-hydroxyisobutyryl-CoA) (mitochondria) (ECOAH12), EC 4.2.1.17
   H2O + 2-Methylprop-2-enoyl-CoA -> (S)-3-Hydroxyisobutyryl-CoA  (cytosol)

2. 2 Methylprop 2 enoyl CoA  2 Methylbut 2 enoyl CoA (ECOAH9ir), EC 4.2.1.17
   H2O + Trans-2-Methylbut-2-enoyl-CoA <-> (S)-3-Hydroxy-2-methylbutyryl-CoA  (cytosol)
   Genes: WP_072427125.1

3. 3 hydroxyacyl CoA dehydrogenase  2 Methylacetoacetyl CoA (HACD9), EC 1.1.1.35
   NAD+ + (S)-3-Hydroxy-2-methylbutyryl-CoA <-> H+ + NADH + 2-Methyl-3-acetoacetyl-CoA  (cytosol)
   Genes: WP_072427513.1

4. 2-Methylacetyl-CoA thiolase (MACCOAT), EC 2.3.1.9
   CoA + 2-Methyl-3-acetoacetyl-CoA -> Acetyl-CoA + Propanoyl-CoA  (cytosol)
   Genes: WP_072427514.1 or WP_072429619.1

5. 2-oxoisovalerate dehydrogenase (acylating; 3-methyl-2-oxopentanoate) (OIVD3), EC 1.2.1.25
   (S)-3-Methyl-2-oxopentanoate + CoA + NAD+ -> CO2 + NADH + 2-Methylbutanoyl-CoA  (cytosol)

Genes: WP_072427125.1, WP_072427513.1, WP_072427514.1, WP_072429619.1